Tetrahydrofolate interconversion in Tropicimonas isoalkanivorans

Class: One-carbon metabolism. Proteins placed by automatic annotation (unreviewed entries).

Member: glycine hydroxymethyltransferase (EC 2.1.2.1); D-alanine 2-hydroxymethyltransferase (EC 2.1.2.7). Genes: glyA (SAMN04488094_12229, A0A1I1QPM9)
  (6R)-5,10-methylene-5,6,7,8-tetrahydrofolate + glycine + H2O = (6S)-5,6,7,8-tetrahydrofolate + L-serine [RHEA:15481]
  (6R)-5,10-methylene-5,6,7,8-tetrahydrofolate + D-alanine + H2O = 2-methylserine + (6S)-5,6,7,8-tetrahydrofolate [RHEA:10064]
Member: methylenetetrahydrofolate reductase (NADH) (EC 1.5.1.54); methylenetetrahydrofolate reductase [NAD(P)H] (EC 1.5.1.20). Genes: SAMN04488094_112101 (A0A1I1NJ21)
  (6S)-5-methyl-5,6,7,8-tetrahydrofolate + NAD(+) = (6R)-5,10-methylene-5,6,7,8-tetrahydrofolate + NADH + H(+) [RHEA:19821]
Member: formate--tetrahydrofolate ligase (EC 6.3.4.3). Genes: fhs (SAMN04488094_101799, A0A1I1EHH7)
  (6S)-5,6,7,8-tetrahydrofolate + formate + ATP = (6R)-10-formyltetrahydrofolate + ADP + phosphate [RHEA:20221]
Member: methenyltetrahydrofolate cyclohydrolase (EC 3.5.4.9); methylenetetrahydrofolate dehydrogenase (NADP(+)) (EC 1.5.1.5). Genes: folD (SAMN04488094_11260, A0A1I1NG57)
  (6R)-5,10-methenyltetrahydrofolate + H2O = (6R)-10-formyltetrahydrofolate + H(+) [RHEA:23700]
  (6R)-5,10-methylene-5,6,7,8-tetrahydrofolate + NADP(+) = (6R)-5,10-methenyltetrahydrofolate + NADPH [RHEA:22812]
